Pathway: Glycolysis / Gluconeogenesis - Anaplasma marginale Florida
KEGG pathway amf00010
Organism: Anaplasma marginale Florida (Prokaryotes > Bacteria > Alphaproteobacteria > Anaplasma)
Projected from a reference pathway through KEGG orthologs, so not all of it need apply to this organism.
Class: Metabolism > Carbohydrate metabolism

[Pyruvate oxidation, pyruvate => acetyl-CoA (module M00307, complete in this genome)]
1. Pyruvate + Thiamin diphosphate => 2-(alpha-Hydroxyethyl)thiamine diphosphate. Pyruvate + Thiamin diphosphate <=> 2-(alpha-Hydroxyethyl)thiamine diphosphate + CO2 (R00014, EC 1.2.4.1). Catalysed by pyruvate dehydrogenase E1 component subunit alpha: pdhA (AMF_071); pyruvate dehydrogenase E1 component subunit beta: pdhB (AMF_1025).
2. 2-(alpha-Hydroxyethyl)thiamine diphosphate + Enzyme N6-(lipoyl)lysine <=> [Dihydrolipoyllysine-residue acetyltransferase] S-acetyldihydrolipoyllysine + Thiamin diphosphate (R03270, EC 1.2.4.1). Catalysed by pyruvate dehydrogenase E1 component subunit alpha: pdhA; pyruvate dehydrogenase E1 component subunit beta: pdhB.
3. [Dihydrolipoyllysine-residue acetyltransferase] S-acetyldihydrolipoyllysine <=> Acetyl-CoA + Enzyme N6-(dihydrolipoyl)lysine. Acetyl-CoA + Enzyme N6-(dihydrolipoyl)lysine <=> CoA + [Dihydrolipoyllysine-residue acetyltransferase] S-acetyldihydrolipoyllysine (R02569, EC 2.3.1.12). Catalysed by pyruvate dehydrogenase E2 component (dihydrolipoyllysine-residue acetyltransferase): pdhC (AMF_900).
* Alternative to steps 1-3: Pyruvate => Acetyl-CoA. Pyruvate + CoA + NAD+ <=> Acetyl-CoA + CO2 + NADH + H+ (R00209, EC 1.2.1.104). Catalysed by pyruvate dehydrogenase E1 component subunit alpha: pdhA; pyruvate dehydrogenase E1 component subunit beta: pdhB; dihydrolipoyl dehydrogenase: pdhD (AMF_156), lpdA (AMF_591); pyruvate dehydrogenase E2 component (dihydrolipoyllysine-residue acetyltransferase): pdhC.
4. Enzyme N6-(dihydrolipoyl)lysine <=> Enzyme N6-(lipoyl)lysine. Enzyme N6-(dihydrolipoyl)lysine + NAD+ <=> Enzyme N6-(lipoyl)lysine + NADH + H+ (R07618, EC 1.8.1.4). Catalysed by dihydrolipoyl dehydrogenase: pdhD, lpdA.

[Gluconeogenesis, oxaloacetate => fructose-6P (module M00003, partly present)]
1. Oxaloacetate => Phosphoenolpyruvate. Reaction R00431 or R00726 or R00341. No gene is listed for this step.
2. Phosphoenolpyruvate <=> 2-Phospho-D-glycerate. 2-Phospho-D-glycerate <=> Phosphoenolpyruvate + H2O (R00658, EC 4.2.1.11). Catalysed by enolase 1/2/3: eno (AMF_448).
3. 2-Phospho-D-glycerate <=> 3-Phospho-D-glycerate (R01518, EC 5.4.2.12). Catalysed by 2,3-bisphosphoglycerate-independent phosphoglycerate mutase: yibO (AMF_594).
4. 3-Phospho-D-glycerate <=> 3-Phospho-D-glyceroyl phosphate. ATP + 3-Phospho-D-glycerate <=> ADP + 3-Phospho-D-glyceroyl phosphate (R01512, EC 2.7.2.3). Catalysed by phosphoglycerate kinase: pgk (AMF_1005).
5. 3-Phospho-D-glyceroyl phosphate <=> D-Glyceraldehyde 3-phosphate. D-Glyceraldehyde 3-phosphate + Orthophosphate + NAD+ <=> 3-Phospho-D-glyceroyl phosphate + NADH + H+ (R01061, EC 1.2.1.12). Catalysed by glyceraldehyde 3-phosphate dehydrogenase (phosphorylating): gapA (AMF_968).
6. D-Glyceraldehyde 3-phosphate <=> Glycerone phosphate (R01015, EC 5.3.1.1). Catalysed by triosephosphate isomerase (TIM): tpiA (AMF_416).
7. Glycerone phosphate + D-Glyceraldehyde 3-phosphate <=> D-Fructose 1,6-bisphosphate. D-Fructose 1,6-bisphosphate <=> Glycerone phosphate + D-Glyceraldehyde 3-phosphate (R01068, EC 4.1.2.13). Catalysed by fructose-bisphosphate aldolase, class I: fbaB (AMF_901).
8. D-Fructose 1,6-bisphosphate => D-Fructose 6-phosphate. D-Fructose 1,6-bisphosphate + H2O <=> D-Fructose 6-phosphate + Orthophosphate (R00762, EC 3.1.3.11). Catalysed by fructose-1,6-bisphosphatase II: glpX (AMF_738).

[Further reactions]
* Pyruvate <=> Phosphoenolpyruvate. ATP + Pyruvate + Orthophosphate <=> AMP + Phosphoenolpyruvate + Diphosphate (R00206, EC 2.7.9.1). Catalysed by pyruvate, orthophosphate dikinase: ppdK (AMF_145).

[Modules complete in this genome]
* Pyruvate oxidation, pyruvate => acetyl-CoA (M00307)
